# Biosynthesis of unsaturated fatty acids - Rahnella victoriana
KEGG pathway rvc01040
Organism: Rahnella victoriana (Prokaryotes > Bacteria > Enterobacteria > Rahnella)
The steps and any description are KEGG's general ones. This genome's genes are matched to them by orthology.
Class: Metabolism > Lipid metabolism

## Reactions
Palmitoyl-CoA => Hexadecanoic acid. Palmitoyl-CoA + H2O <=> CoA + Hexadecanoic acid (R01274, EC 3.1.2.2, 3.1.2.20, 3.1.2.-). Catalysed by acyl-CoA thioesterase I: tesA (J9880_02200); acyl-CoA thioesterase II: tesB (J9880_02430); acyl-CoA thioesterase: yciA (J9880_20110).
